Cofactor and Prosthetic Group Biosynthesis in Paenibacillus rhizosphaerae FSL R5 0378
Subsystem of EMBL GEMs Paenibacillus rhizosphaerae FSL R5 0378, a genome-scale metabolic model of Paenibacillus rhizosphaerae FSL R5 0378. It holds 120 reactions and 121 genes.
The model file names no subsystems; reactions are grouped by the subsystem or pathway that their identifiers have in BiGG, VMH, KEGG or MetaCyc, so a group may be only a fragment of its pathway.

- Apoprotein + Coenzyme A → Acyl carrier protein + H+ + Adenosine 3',5'-bisphosphate in the cytosol. Acyl-carrier protein synthase (EC 2.7.8.7), encoded by WP_076175844.1 or WP_084203731.1.
- Chorismate + L-Glutamine → 4-amino-4-deoxychorismate + L-Glutamate in the cytosol. 4-amino-4-deoxychorismate synthase (EC 2.6.1.85), encoded by WP_076176687.1 and WP_076176688.1.
- 4-amino-4-deoxychorismate → 4-Aminobenzoate + H+ + Pyruvate in the cytosol. 4-aminobenzoate synthase (EC 4.1.3.38), encoded by WP_076169648.1 or WP_076176689.1.
- 4-Aminobenzoate + 6-hydroxymethyl-dihydropterin pyrophosphate → Dihydropteroate + Diphosphate in the cytosol. Dihydropteroate synthase (EC 2.5.1.15), encoded by WP_076176690.1.
- ATP + Dihydropteroate + L-Glutamate → ADP + 7,8-Dihydrofolate + H+ + Phosphate in the cytosol. Dihydrofolate synthase (EC 6.3.2.17), encoded by WP_076174374.1.
- 7,8-Dihydrofolate + H+ + Nicotinamide adenine dinucleotide phosphate - reduced ⇌ Nicotinamide adenine dinucleotide phosphate + 5,6,7,8-Tetrahydrofolate in the cytosol. Dihydrofolate reductase (EC 1.5.1.3), encoded by WP_076164857.1 or WP_076171350.1.
- Glyceraldehyde 3-phosphate + H+ + Pyruvate → CO2 + 1-deoxy-D-xylulose 5-phosphate in the cytosol. 1-deoxy-D-xylulose 5-phosphate synthase (EC 2.2.1.7), encoded by WP_076170175.1.
- 1-deoxy-D-xylulose 5-phosphate + H+ + Nicotinamide adenine dinucleotide phosphate - reduced → 2-C-methyl-D-erythritol 4-phosphate + Nicotinamide adenine dinucleotide phosphate in the cytosol. 1-deoxy-D-xylulose reductoisomerase (EC 1.1.1.267), encoded by WP_076168069.1.
- 2-C-methyl-D-erythritol 4-phosphate + CTP + H+ → 4-(cytidine 5'-diphospho)-2-C-methyl-D-erythritol + Diphosphate in the cytosol. 2-C-methyl-D-erythritol 4-phosphate cytidylyltransferase (EC 2.7.7.60), encoded by WP_076176773.1.
- 4-(cytidine 5'-diphospho)-2-C-methyl-D-erythritol + ATP → 2-phospho-4-(cytidine 5'-diphospho)-2-C-methyl-D-erythritol + ADP + H+ in the cytosol. 4-(cytidine 5'-diphospho)-2-C-methyl-D-erythritol kinase (EC 2.7.1.148), encoded by WP_076176657.1.
- 2-phospho-4-(cytidine 5'-diphospho)-2-C-methyl-D-erythritol → 2-C-methyl-D-erythritol 2,4-cyclodiphosphate + CMP in the cytosol. 2-C-methyl-D-erythritol 2,4-cyclodiphosphate synthase (EC 4.6.1.12), encoded by WP_076176712.1.
- 2-C-methyl-D-erythritol 2,4-cyclodiphosphate + Nicotinamide adenine dinucleotide - reduced → 1-hydroxy-2-methyl-2-(E)-butenyl 4-diphosphate + H2O + Nicotinamide adenine dinucleotide in the cytosol. 2C-methyl-D-erythritol 2,4 cyclodiphosphate dehydratase, encoded by WP_076174340.1.
- H+ + 1-hydroxy-2-methyl-2-(E)-butenyl 4-diphosphate + Nicotinamide adenine dinucleotide - reduced → Dimethylallyl diphosphate + H2O + Nicotinamide adenine dinucleotide in the cytosol. 1-hydroxy-2-methyl-2-(E)-butenyl 4-diphosphate reductase (dmpp) (EC 1.17.1.2), encoded by WP_076170079.1 or WP_076170637.1.
- Dimethylallyl diphosphate + Isopentenyl diphosphate → Geranyl diphosphate + Diphosphate in the cytosol. Dimethylallyltranstransferase (EC 2.5.1.1), encoded by WP_076168671.1 or WP_076170022.1.
- Geranyl diphosphate + Isopentenyl diphosphate → Farnesyl diphosphate + Diphosphate in the cytosol. Geranyltranstransferase (EC 2.5.1.10), encoded by WP_076168671.1 or WP_076170022.1.
- Farnesyl diphosphate + 5 Isopentenyl diphosphate → All-trans-Octaprenyl diphosphate + 5 Diphosphate in the cytosol. Octaprenyl pyrophosphate synthase (EC 2.5.1.90), encoded by WP_076168671.1.
- 1,4-Dihydroxy-2-naphthoate + H+ + All-trans-Octaprenyl diphosphate → 2-Demethylmenaquinol 8 + CO2 + Diphosphate in the cytosol. 1,4-dihydroxy-2-naphthoate octaprenyltransferase (EC 2.5.1.74), encoded by WP_076174866.1 or (WP_076170094.1 and WP_076170095.1).
- 2-Demethylmenaquinol 8 + S-Adenosyl-L-methionine → S-Adenosyl-L-homocysteine + H+ + Menaquinol 8 in the cytosol. S-adenosylmethione:2-demthylmenaquinole methyltransferase (menaquinone 8) (EC 2.1.1.163), encoded by WP_076169599.1 or WP_084204221.1.
- 4-Hydroxybenzoate + All-trans-Octaprenyl diphosphate → 3-Octaprenyl-4-hydroxybenzoate + Diphosphate in the cytosol. Hydroxybenzoate octaprenyltransferase (EC 2.5.1.39), no gene assigned.
- 3-Octaprenyl-4-hydroxybenzoate + H+ → 2-Octaprenylphenol + CO2 in the cytosol. Octaprenyl-hydroxybenzoate decarboxylase (EC 4.1.1.98), encoded by WP_076173706.1.
- 2-Octaprenylphenol + 0.5 O2 → 2-Octaprenyl-6-hydroxyphenol in the cytosol. 2-Octaprenylphenol hydroxylase, encoded by WP_076171844.1.
- Isopentenyl diphosphate ⇌ Dimethylallyl diphosphate in the cytosol. Isopentenyl-diphosphate D-isomerase (EC 5.3.3.2), encoded by WP_076172866.1 or WP_084204128.1.
- H+ + 1-hydroxy-2-methyl-2-(E)-butenyl 4-diphosphate + Nicotinamide adenine dinucleotide - reduced → H2O + Isopentenyl diphosphate + Nicotinamide adenine dinucleotide in the cytosol. 1-hydroxy-2-methyl-2-(E)-butenyl 4-diphosphate reductase (ipdp) (EC 1.17.1.2), encoded by WP_076170079.1 or WP_076170637.1.
- 1-deoxy-D-xylulose 5-phosphate + Nicotinamide adenine dinucleotide + O-Phospho-4-hydroxy-L-threonine → CO2 + H+ + 2 H2O + Nicotinamide adenine dinucleotide - reduced + Pyridoxine 5'-phosphate + Phosphate in the cytosol. Pyridoxine 5'-phosphate synthase, no gene assigned.
- O2 + Pyridoxine 5'-phosphate → Hydrogen peroxide + Pyridoxal 5'-phosphate in the cytosol. Pyridoxine 5'-phosphate oxidase (EC 1.4.3.5), encoded by WP_084203984.1.
- D-Alanine + Pyridoxal 5'-phosphate → Pyridoxamine 5'-phosphate + Pyruvate in the cytosol. D-alanine transaminase, no gene assigned.
- H2O + Pyridoxamine 5'-phosphate → Phosphate + Pyridoxamine in the cytosol. Hypothetical enyme (EC 3.1.3.74), encoded by WP_076171059.1.
- ATP + Pyridoxamine → ADP + H+ + Pyridoxamine 5'-phosphate in the cytosol. Pyridoxamine kinase (EC 2.7.1.35), no gene assigned.
- H2O + O2 + Pyridoxamine 5'-phosphate → Hydrogen peroxide + Ammonium + Pyridoxal 5'-phosphate in the cytosol. Pyridoxamine 5'-phosphate oxidase (EC 1.4.3.5), encoded by WP_084203984.1.
- H2O + Pyridoxine 5'-phosphate → Phosphate + Pyridoxine in the cytosol. Pyridoxine 5-phosphate phosphatase (EC 3.1.3.74), encoded by WP_076171059.1 or WP_076173429.1 or WP_076173693.1.
- ATP + Pyridoxine → ADP + H+ + Pyridoxine 5'-phosphate in the cytosol. Pyridoxine kinase (EC 2.7.1.35), no gene assigned.
- ATP + Dehydroglycine + 1-deoxy-D-xylulose 5-phosphate + H+ + IscS with bound sulfur + Nicotinamide adenine dinucleotide phosphate - reduced → 4-Methyl-5-(2-phosphoethyl)-thiazole + AMP + CO2 + 2 H2O + IscS sulfur acceptor protein + Nicotinamide adenine dinucleotide phosphate + Diphosphate in the cytosol. Thiazole phosphate synthesis, encoded by WP_076169639.1 and WP_076170544.1 and WP_076170545.1 and WP_076171320.1.
- 2-Methyl-4-amino-5-hydroxymethylpyrimidine diphosphate + 4-Methyl-5-(2-phosphoethyl)-thiazole + H+ → Diphosphate + Thiamin monophosphate in the cytosol. Thiamine-phosphate diphosphorylase (EC 2.5.1.3), encoded by WP_076170545.1.
- ATP + Thiamin monophosphate → ADP + Thiamine diphosphate in the cytosol. Thiamine-phosphate kinase (EC 2.7.4.16), no gene assigned.
- H2O + Thiamine diphosphate → H+ + Phosphate + Thiamin monophosphate in the cytosol. Thiamin pyrophosphatase (EC 3.6.1.15), encoded by WP_076165659.1 or WP_076173375.1.
- L-Cysteine + IscS sulfur acceptor protein → L-Alanine + IscS with bound sulfur in the cytosol. ISC Cysteine desulfuration, encoded by WP_076169639.1.
- [2Fe-1S] desulfurated iron-sulfur cluster + IscS with bound sulfur + IscU scaffold protein → 4 H+ + IscS sulfur acceptor protein + IscU with bound [2Fe-2S] cluster in the cytosol. ISC [2Fe-2S] regeneration, encoded by (WP_076169639.1 and WP_076170810.1) or (WP_076169639.1 and WP_076173718.1).
- Flavin adenine dinucleotide reduced + 2 Fe2+ + 2 IscS with bound sulfur + IscU with bound [2Fe-2S] cluster → Flavin adenine dinucleotide oxidized + 6 H+ + 2 IscS sulfur acceptor protein + IscU with two bound [2Fe-2S] clusters in the cytosol. ISC [2Fe-2S] Synthesis II, encoded by WP_076169639.1 and WP_076173718.1.
- Flavin adenine dinucleotide reduced + 2 H+ + IscU with two bound [2Fe-2S] clusters → Flavin adenine dinucleotide oxidized + IscU with bound [4Fe-4S] cluster in the cytosol. ISC [4Fe-4S] Reduction, encoded by WP_076170810.1 or (WP_076169639.1 and WP_076173718.1).
- 4 H+ + IscU with bound [4Fe-4S] cluster → [4Fe-4S] iron-sulfur cluster + IscU scaffold protein in the cytosol. ISC [4Fe-4S] Transfer, encoded by (WP_076169639.1 and WP_076173718.1) or (WP_076170810.1 and WP_076173722.1).
- [4Fe-4S] iron-sulfur cluster + 2 S-Adenosyl-L-methionine + H+ + Nicotinamide adenine dinucleotide + Octanoate (protein bound) → [2Fe-2S] iron-sulfur cluster + 2 5'-Deoxyadenosine + 2 Fe2+ + Lipoate (protein bound) + 2 L-Methionine + Nicotinamide adenine dinucleotide - reduced in the cytosol. Lipoate synthase, encoded by WP_076175241.1.
- [2Fe-2S] iron-sulfur cluster + S-Adenosyl-L-methionine + Dethiobiotin → [2Fe-1S] desulfurated iron-sulfur cluster + Biotin + 5'-Deoxyadenosine + H+ + L-Methionine in the cytosol. Biotin synthase, no gene assigned.
- Dethiobiotin + 2 Sulfur ⇌ Biotin + Hydrogen sulfide in the cytosol. Biotin synthase (EC 2.8.1.6), no gene assigned.
- 5'-Deoxyadenosine + H2O → 5'-deoxyribose + Adenine in the cytosol. 5'-deoxyadenosine nuclosidase, no gene assigned.
- Fe2+ + Protoporphyrin → 2 H+ + Protoheme in the cytosol. Ferrochelatase (EC 4.99.1.1), encoded by WP_076170258.1.
- Fe2+ + Sirohydrochlorin → 3 H+ + Siroheme in the cytosol. Sirohydrochlorin ferrochelatase (EC 4.99.1.4), encoded by WP_076172802.1 or WP_076174484.1.
- 4 H+ + IscU with bound [2Fe-2S] cluster → [2Fe-2S] iron-sulfur cluster + IscU scaffold protein in the cytosol. ISC [2Fe-2S] Transfer, encoded by (WP_076169639.1 and WP_076173718.1) or (WP_076170810.1 and WP_076173722.1).
- IscS with bound sulfur + MoaD Protein with bound AMP + Nicotinamide adenine dinucleotide - reduced → AMP + IscS sulfur acceptor protein + MoaD Protein with thiocarboxylate + Nicotinamide adenine dinucleotide in the cytosol. MoaD sulfuration (nadh, assumed), no gene assigned.
- Cyclic pyranopterin monophosphate + Cu2+ + 2 MoaD Protein with thiocarboxylate → 5 H+ + 2 MoaD Protein with carboxylate + Molybdopterin in the cytosol. Molybdopterin synthase, no gene assigned.
- ATP + H+ + MoaD Protein with carboxylate → MoaD Protein with bound AMP + Diphosphate in the cytosol. Molybdopterin synthase sulfurylase, encoded by WP_076177000.1.
- ATP + H+ + Molybdopterin → Adenylated molybdopterin + Diphosphate in the cytosol. Molybdopterin adenylyltransferase (EC 2.7.7.75), encoded by WP_076174928.1.
- Molybdenum cofactor + Adenylated molybdopterin → AMP + Bis-molybdenum cofactor + Cu2+ in the cytosol. Bis-molybdenum cofactor synthase, encoded by WP_076171409.1.
- Bis-molybdenum cofactor + GTP + H+ → Bis-molybdopterin mono-guanine dinucleotide + Diphosphate in the cytosol. Bis-molybdopterin guanine dinucleotide synthase (single GDP), encoded by WP_076171411.1 or WP_076174753.1.
- Bis-molybdopterin mono-guanine dinucleotide + GTP + H+ → Bis-molybdopterin guanine dinucleotide + Diphosphate in the cytosol. Bis-molybdopterin guanine dinucleotide synthase, encoded by WP_076171411.1 or WP_076174753.1.
- 2 H+ + Molybdate + Adenylated molybdopterin → AMP + Cu2+ + H2O + Molybdenum cofactor in the cytosol. Molybdenum cofactor synthase, encoded by WP_076171409.1.
- ATP + L-Glutamate + TRNA (Glu) → AMP + L-Glutamyl-tRNA(Glu) + Diphosphate in the cytosol. Glutamyl-tRNA synthetase (EC 6.1.1.24), encoded by WP_076167855.1 or WP_076176713.1.
- L-Glutamyl-tRNA(Glu) + H+ + Nicotinamide adenine dinucleotide phosphate - reduced → L-Glutamate 1-semialdehyde + Nicotinamide adenine dinucleotide phosphate + TRNA (Glu) in the cytosol. Glutamyl-tRNA reductase (EC 1.2.1.70), encoded by WP_076174358.1.
- L-Glutamate 1-semialdehyde ⇌ 5-Amino-4-oxopentanoate in the cytosol. Glutamate-1-semialdehyde aminotransferase (EC 5.4.3.8), encoded by WP_076174486.1 or WP_076175766.1.
- 2 5-Amino-4-oxopentanoate → H+ + 2 H2O + Porphobilinogen in the cytosol. Porphobilinogen synthase (EC 4.2.1.24), encoded by WP_076174365.1.
- H2O + 4 Porphobilinogen → Hydroxymethylbilane + 4 Ammonium in the cytosol. Hydroxymethylbilane synthase (EC 4.3.1.8), encoded by WP_076174362.1.
- Hydroxymethylbilane → H2O + Uroporphyrinogen III in the cytosol. Uroporphyrinogen-III synthase (EC 4.2.1.75), encoded by WP_076174364.1.
- 2 S-Adenosyl-L-methionine + Uroporphyrinogen III → 2 S-Adenosyl-L-homocysteine + Dihydrosirohydrochlorin + H+ in the cytosol. Uroporphyrinogen methyltransferase (EC 2.1.1.107), encoded by WP_076172802.1 or WP_076174364.1.
- Dihydrosirohydrochlorin + Nicotinamide adenine dinucleotide → H+ + Nicotinamide adenine dinucleotide - reduced + Sirohydrochlorin in the cytosol. Sirohydrochlorin dehydrogenase (NAD) (EC 1.3.1.76), encoded by WP_076172802.1 or WP_076174484.1.
- 4 H+ + Uroporphyrinogen III → 4 CO2 + Coproporphyrinogen III in the cytosol. Uroporphyrinogen decarboxylase (uroporphyrinogen III) (EC 4.1.1.37), encoded by WP_076170259.1.
- Coproporphyrinogen III + 2 H+ + O2 → 2 CO2 + 2 H2O + Protoporphyrinogen IX in the cytosol. Coproporphyrinogen oxidase (O2 required) (EC 1.3.3.3), encoded by WP_076170142.1.
- 1.5 O2 + Protoporphyrinogen IX → 3 H2O + Protoporphyrin in the cytosol. Protoporphyrinogen oxidase (aerobic) (EC 1.3.3.4), encoded by WP_076164379.1 or WP_076174801.1.
- 2 S-Adenosyl-L-methionine + Coproporphyrinogen III → 2 CO2 + 2 5'-Deoxyadenosine + 2 L-Methionine + Protoporphyrinogen IX in the cytosol. Oxygen Independent coproporphyrinogen-III oxidase (EC 1.3.99.22), encoded by WP_076173255.1.
- L-Glutamate + 2-Oxo-3-hydroxy-4-phosphobutanoate ⇌ 2-Oxoglutarate + O-Phospho-4-hydroxy-L-threonine in the cytosol. O-Phospho-4-hydroxy-L-threonine:2-oxoglutarate aminotransferase (EC 2.6.1.52), encoded by WP_076170634.1.
- 2-Demethylmenaquinone 8 + S-Adenosyl-L-methionine → S-Adenosyl-L-homocysteine + H+ + Menaquinone 8 in the cytosol. S-adenosylmethione:2-demethylmenaquinone methyltransferase, encoded by WP_076169599.1.
- L-Aspartate + H+ → Beta-Alanine + CO2 in the cytosol. Aspartate 1-decarboxylase (EC 4.1.1.15), encoded by WP_076170868.1.
- Beta-Alanine + ATP + (R)-Pantoate → AMP + H+ + (R)-Pantothenate + Diphosphate in the cytosol. Pantothenate synthase (EC 6.3.2.1), encoded by WP_076170866.1.
- ATP + (R)-Pantothenate → D-4'-Phosphopantothenate + ADP + H+ in the cytosol. Pantothenate kinase (EC 2.7.1.33), encoded by WP_076171678.1 or WP_076173077.1 or WP_076176684.1.
- L-Aspartate + Ubiquinone-8 → H+ + Iminoaspartate + Ubiquinol-8 in the cytosol. L-aspartate oxidase, no gene assigned.
- Dihydroxyacetone phosphate + Iminoaspartate → 2 H2O + Phosphate + Quinolinate in the cytosol. Quinolinate synthase (EC 2.5.1.72), encoded by WP_076176681.1.
- 2 H+ + 5-Phospho-alpha-D-ribose 1-diphosphate + Quinolinate → CO2 + Nicotinate D-ribonucleotide + Diphosphate in the cytosol. Nicotinate-nucleotide diphosphorylase (carboxylating) (EC 2.4.2.19), encoded by WP_076176683.1.
- GTP + H2O → Cyclic pyranopterin monophosphate + Diphosphate in the cytosol. Cyclic pyranopterin monophosphate synthase (EC 4.1.99.18), no gene assigned.
- D-Ribulose 5-phosphate → 3,4-dihydroxy-2-butanone 4-phosphate + Formate + H+ in the cytosol. 3,4-Dihydroxy-2-butanone-4-phosphate synthase (EC 4.1.99.12), encoded by WP_076170055.1.
- 4-(1-D-Ribitylamino)-5-aminouracil + 3,4-dihydroxy-2-butanone 4-phosphate → 6,7-Dimethyl-8-(1-D-ribityl)lumazine + 2 H2O + Phosphate in the cytosol. Riboflavin synthase (EC 2.5.1.78), encoded by WP_076170056.1 or (WP_076170054.1 and WP_076170056.1).
- 2 6,7-Dimethyl-8-(1-D-ribityl)lumazine → 4-(1-D-Ribitylamino)-5-aminouracil + Riboflavin in the cytosol. Riboflavin synthase (EC 2.5.1.9), encoded by WP_076170056.1 or (WP_076170054.1 and WP_076170056.1).
- H+ + Nicotinamide adenine dinucleotide phosphate - reduced + Riboflavin → Nicotinamide adenine dinucleotide phosphate + Reduced riboflavin in the cytosol. Flavin reductase (EC 1.5.1.41), encoded by WP_076168953.1.
- H+ + Nicotinamide adenine dinucleotide - reduced + Riboflavin → Nicotinamide adenine dinucleotide + Reduced riboflavin in the cytosol. Flavin reductase (NAD) (EC 1.5.1.41), encoded by WP_076168953.1.
- ATP + Riboflavin → ADP + FMN + H+ in the cytosol. Riboflavin kinase (EC 2.7.1.26), encoded by WP_076168042.1 or WP_076169649.1.
- ATP + FMN + H+ → Flavin adenine dinucleotide oxidized + Diphosphate in the cytosol. FMN adenylyltransferase (EC 2.7.7.2), encoded by WP_076168042.1.
- FMN + H+ + Nicotinamide adenine dinucleotide - reduced → Reduced FMN + Nicotinamide adenine dinucleotide in the cytosol. FMN reductase (EC 1.5.1.42), encoded by WP_076170403.1 or WP_076173088.1 or WP_076174972.1.
- FMN + H+ + Nicotinamide adenine dinucleotide phosphate - reduced → Reduced FMN + Nicotinamide adenine dinucleotide phosphate in the cytosol. FMN reductase (EC 1.5.1.39), encoded by WP_076173088.1 or WP_076174972.1.
- H+ + O-Succinylbenzoyl-CoA → 1,4-dihydroxy-2-napthoyl-CoA + H2O in the cytosol. 1,4-dihydroxy-2-napthoyl-CoA synthase, no gene assigned.
- 1,4-dihydroxy-2-napthoyl-CoA + H2O → Coenzyme A + 1,4-Dihydroxy-2-naphthoate + H+ in the cytosol. 1,4-dihydroxy-2-napthoyl-CoA thioesterase, encoded by WP_076170467.1.
- D-Erythrose 4-phosphate + H2O + Nicotinamide adenine dinucleotide ⇌ 4-Phospho-D-erythronate + 2 H+ + Nicotinamide adenine dinucleotide - reduced in the cytosol. Erythrose 4-phosphate dehydrogenase (EC 1.2.1.72), encoded by WP_076168613.1.
- 4-Phospho-D-erythronate + Nicotinamide adenine dinucleotide ⇌ H+ + Nicotinamide adenine dinucleotide - reduced + 2-Oxo-3-hydroxy-4-phosphobutanoate in the cytosol. Erythronate 4-phosphate (4per) dehydrogenase (EC 1.1.1.290), no gene assigned.
- Oxidized glutathione + H+ + Nicotinamide adenine dinucleotide phosphate - reduced ⇌ 2 Reduced glutathione + Nicotinamide adenine dinucleotide phosphate in the cytosol. Glutathione oxidoreductase (EC 1.8.1.7), encoded by WP_076172944.1.
- GTP + H2O → 2-Amino-4-hydroxy-6-(erythro-1,2,3-trihydroxypropyl)dihydropteridine triphosphate + Formate + H+ in the cytosol. GTP cyclohydrolase I (EC 3.5.4.16), encoded by WP_076167270.1 or WP_076175297.1 or WP_076175829.1.
- 2-Amino-4-hydroxy-6-(erythro-1,2,3-trihydroxypropyl)dihydropteridine triphosphate + H2O → Dihydroneopterin monophosphate + H+ + Diphosphate in the cytosol. Dihydroneopterin triphosphate pyrophosphatase (EC 3.6.1.67), encoded by WP_076166978.1 or WP_076169259.1 or WP_076173256.1.
- Dihydroneopterin monophosphate + H2O → Dihydroneopterin + Phosphate in the cytosol. Dihydroneopterin monophosphate dephosphorylase (EC 3.6.1.-), encoded by WP_076165219.1 or WP_076173256.1.
- Dihydroneopterin ⇌ 6-hydroxymethyl dihydropterin + Glycolaldehyde in the cytosol. Dihydroneopterin aldolase reversible (EC 4.1.2.25), encoded by WP_076168422.1.
- 6-hydroxymethyl dihydropterin + ATP → 6-hydroxymethyl-dihydropterin pyrophosphate + AMP + H+ in the cytosol. 6-hydroxymethyl-dihydropterin pyrophosphokinase (EC 2.7.6.3), no gene assigned.
- GTP + 3 H2O → 2,5-Diamino-6-(ribosylamino)-4-(3H)-pyrimidinone 5'-phosphate + Formate + 2 H+ + Diphosphate in the cytosol. GTP cyclohydrolase II (25drapp) (EC 3.5.4.25), no gene assigned.
- 2,5-Diamino-6-(ribosylamino)-4-(3H)-pyrimidinone 5'-phosphate + H+ + H2O → 5-Amino-6-(5'-phosphoribosylamino)uracil + Ammonium in the cytosol. Diaminohydroxyphosphoribosylaminopryrimidine deaminase (25drapp) (EC 3.5.4.26), encoded by WP_076170053.1.
- 5-Amino-6-(5'-phosphoribosylamino)uracil + H+ + Nicotinamide adenine dinucleotide phosphate - reduced → 5-Amino-6-(5'-phosphoribitylamino)uracil + Nicotinamide adenine dinucleotide phosphate in the cytosol. 5-amino-6-(5-phosphoribosylamino)uracil reductase (EC 1.1.1.193), encoded by WP_076170053.1.
- 5-Amino-6-(5'-phosphoribitylamino)uracil + H2O → 4-(1-D-Ribitylamino)-5-aminouracil + Phosphate in the cytosol. Pyrimidine phosphatase (EC 3.1.3.-), no gene assigned.
- ATP + GTP → AMP + Guanosine 3'-diphosphate 5'-triphosphate + H+ in the cytosol. GTP diphosphokinase (EC 2.7.6.5), encoded by WP_076170223.1 or WP_076176994.1.
- Guanosine 3'-diphosphate 5'-triphosphate + H2O → H+ + Phosphate + Guanosine 3',5'-bis(diphosphate) in the cytosol. Guanosine-5'-triphosphate,3'-diphosphate diphosphatase (EC 3.6.1.40), encoded by WP_084204146.1.
- H2O + Guanosine 3',5'-bis(diphosphate) → GDP + Diphosphate in the cytosol. Guanosine-3',5'-bis(diphosphate) 3'-diphosphatase (EC 3.1.7.2), no gene assigned.
- 4-Methyl-5-(2-hydroxyethyl)-thiazole + ATP → 4-Methyl-5-(2-phosphoethyl)-thiazole + ADP + H+ in the cytosol. Hydroxyethylthiazole kinase (EC 2.7.1.50), encoded by WP_076169404.1.
- 4-Amino-5-hydroxymethyl-2-methylpyrimidine + ATP → 4-Amino-2-methyl-5-phosphomethylpyrimidine + ADP + H+ in the cytosol. Hydroxymethylpyrimidine kinase (ATP) (EC 2.7.1.49), encoded by WP_076166993.1 or WP_076171174.1.
- 4-Amino-2-methyl-5-phosphomethylpyrimidine + ATP → 2-Methyl-4-amino-5-hydroxymethylpyrimidine diphosphate + ADP in the cytosol. Phosphomethylpyrimidine kinase (EC 2.7.4.7), encoded by WP_076166993.1 or WP_076171174.1.
- 2-Methyl-4-amino-5-hydroxymethylpyrimidine diphosphate + H2O → 4-Amino-2-methyl-5-phosphomethylpyrimidine + H+ + Phosphate in the cytosol. 2-Methyl-4-amino-5-hydroxymethylpyrimidine diphosphatase, encoded by WP_076165659.1 or WP_076173375.1 or WP_076173429.1.
- H+ + Octanoyl-ACP (n-C8:0ACP) → Acyl carrier protein + Octanoate (protein bound) in the cytosol. Lipoyl(octanoyl) transferase, encoded by WP_076170179.1.
- 3-Methyl-2-oxobutanoate + H2O + 5,10-Methylenetetrahydrofolate → 2-Dehydropantoate + 5,6,7,8-Tetrahydrofolate in the cytosol. 3-methyl-2-oxobutanoate hydroxymethyltransferase (EC 2.1.2.11), encoded by WP_076170863.1.
- 2-Dehydropantoate + H+ + Nicotinamide adenine dinucleotide phosphate - reduced → Nicotinamide adenine dinucleotide phosphate + (R)-Pantoate in the cytosol. 2-dehydropantoate 2-reductase (EC 1.1.1.169), encoded by WP_076169835.1 or WP_076173235.1.
- H2O + Nicotinamide adenine dinucleotide → AMP + 2 H+ + NMN in the cytosol. NAD diphosphatase (EC 3.6.1.9), encoded by WP_076169259.1 or WP_076174498.1.
- ATP + H+ + NMN → Nicotinamide adenine dinucleotide + Diphosphate in the cytosol. Nicotinamide-nucleotide adenylyltransferase (EC 2.7.7.18), encoded by WP_076169736.1 or WP_076170551.1.
- ATP + Nicotinamide adenine dinucleotide → ADP + H+ + Nicotinamide adenine dinucleotide phosphate in the cytosol. NAD kinase (EC 2.7.1.23), encoded by WP_076175238.1.
- ATP + Deamino-NAD+ + Ammonium → AMP + H+ + Nicotinamide adenine dinucleotide + Diphosphate in the cytosol. NAD synthase (nh3) (EC 6.3.1.5), encoded by WP_076165839.1 or WP_076166029.1 or WP_076175883.1.
- H2O + Nicotinamide → Nicotinate + Ammonium in the cytosol. Nicotinamidase (EC 3.5.1.19), encoded by WP_076165107.1 or WP_076165279.1 or WP_076167965.1 or WP_076173310.1.
- ATP + H+ + Octanoate (n-C8:0) → AMP + Octanoate (protein bound) + Diphosphate in the cytosol. Octanoate non-lipoylated apo domain ligase, encoded by WP_076173425.1.
- N-((R)-4-Phosphopantothenoyl)-L-cysteine + H+ → CO2 + Pantetheine 4'-phosphate in the cytosol. Phosphopantothenoylcysteine decarboxylase (EC 4.1.1.36), encoded by WP_076169935.1.
- ATP + H+ + Pantetheine 4'-phosphate → Dephospho-CoA + Diphosphate in the cytosol. Pantetheine-phosphate adenylyltransferase (EC 2.7.7.3), encoded by WP_076168267.1.
- ATP + Dephospho-CoA → ADP + Coenzyme A + H+ in the cytosol. Dephospho-CoA kinase (EC 2.7.1.24), encoded by WP_076170452.1 or WP_076173334.1.
- ATP + N Ribosylnicotinamide C11H15N2O5 → ADP + H+ + NMN in the cytosol. Ribosylnicotinamide kinase (EC 2.7.1.22), encoded by WP_076170551.1 or WP_076173842.1.
- S-Adenosyl-L-methionine + Nicotinamide adenine dinucleotide phosphate - reduced + L-Tyrosine → P-Cresol + 5'-Deoxyadenosine + Dehydroglycine + H+ + L-Methionine + Nicotinamide adenine dinucleotide phosphate in the cytosol. Tyrosine lyase (EC 4.1.99.19), encoded by WP_076170543.1.

Genes: WP_076165659.1, WP_076173375.1, WP_076173429.1, WP_076175844.1, WP_084203731.1, WP_076169648.1, WP_076176689.1, WP_076176687.1, WP_076176688.1, WP_076169599.1, WP_084204221.1, WP_076170053.1, WP_076170868.1, WP_076171409.1, WP_076171411.1, WP_076174753.1, WP_076176657.1, WP_076170142.1, WP_076173255.1, WP_076170055.1, WP_076164857.1, WP_076171350.1, WP_076174374.1, WP_076174866.1, WP_076170094.1, WP_076170095.1, WP_076170467.1, WP_076168422.1, WP_076176690.1, WP_076168671.1, WP_076170022.1, WP_076170079.1, WP_076170637.1, WP_076165219.1, WP_076173256.1, WP_076166978.1, WP_076169259.1, WP_076170452.1, WP_076173334.1, WP_076169835.1, WP_076173235.1, WP_076168069.1, WP_076170175.1, WP_076168613.1, WP_076170258.1, WP_076168953.1, WP_076168042.1, WP_076170403.1, WP_076173088.1, WP_076174972.1, WP_076174486.1, WP_076175766.1, WP_076174358.1, WP_076167855.1, WP_076176713.1, WP_076172944.1, WP_076167270.1, WP_076175297.1, WP_076175829.1, WP_084204146.1, WP_076170223.1, WP_076176994.1, WP_076169404.1, WP_076174362.1, WP_076166993.1, WP_076171174.1, WP_076171059.1, WP_076169639.1, WP_076170810.1, WP_076173718.1, WP_076173722.1, WP_076172866.1, WP_084204128.1, WP_076170179.1, WP_076175241.1, WP_076174340.1, WP_076176712.1, WP_076176773.1, WP_076170863.1, WP_076174928.1, WP_076177000.1, WP_076174498.1, WP_076175238.1, WP_076165839.1, WP_076166029.1, WP_076175883.1, WP_076169736.1, WP_076170551.1, WP_076165107.1, WP_076165279.1, WP_076167965.1, WP_076173310.1, WP_076176683.1, WP_076173425.1, WP_076170634.1, WP_076173706.1, WP_076171844.1, WP_076170866.1, WP_084203984.1, WP_076173693.1, WP_076171678.1, WP_076173077.1, WP_076176684.1, WP_076174365.1, WP_076169935.1, WP_076164379.1, WP_076174801.1, WP_076168267.1, WP_076176681.1, WP_076169649.1, WP_076170056.1, WP_076170054.1, WP_076173842.1, WP_076172802.1, WP_076174484.1, WP_076170544.1, WP_076170545.1, WP_076171320.1, WP_076170543.1, WP_076174364.1, WP_076170259.1